Organism: Chryseobacterium manosquense. Proteins placed by automatic annotation (unreviewed entries).

Sub-pathway: pyridoxal 5'-phosphate from pyridoxine 5'-phosphate
Step 1 of 1: pyridoxal 5'-phosphate synthase (EC 1.4.3.5). Genes: pdxH (H0S70_06175, A0A7H1DZY9)
  pyridoxine 5'-phosphate + O2 = pyridoxal 5'-phosphate + H2O2 [RHEA:15149]
  pyridoxamine 5'-phosphate + O2 + H2O = pyridoxal 5'-phosphate + H2O2 + NH4(+) [RHEA:15817]

Pathway: pyridoxal 5'-phosphate salvage (cofactor metabolism) in Chryseobacterium manosquense.
